Organism: Lutimaribacter saemankumensis. Proteins placed by automatic annotation (unreviewed entries).

Member: 3-hydroxyacyl-CoA dehydrogenase (EC 1.1.1.35). Genes: SAMN05421850_101279 (A0A1G8GYJ5), SAMN05421850_101706 (A0A1G8HZX3), SAMN05421850_10383 (A0A1G8KXJ1), SAMN05421850_107144 (A0A1G8Q7N5)
  a (3S)-3-hydroxyacyl-CoA + NAD(+) = a 3-oxoacyl-CoA + NADH + H(+) [RHEA:22432]
Other members. Genes: SAMN05421850_101936 (A0A1G8II66), SAMN05421850_10421 (A0A1G8M2D6)

Pathway: fatty acid beta-oxidation (lipid metabolism) in Lutimaribacter saemankumensis.
